RNA biosynthesis > transcriptional regulation > Homeobox  transcription factor superfamily
Coffea canephora, MapMan bin assignment (PLAZA 5.0)

Identifier: 15.5.3
Parent bin: RNA biosynthesis > transcriptional regulation
Child terms with annotated genes: RNA biosynthesis > transcriptional regulation > Homeobox  transcription factor superfamily > transcription factor (HD-ZIP I/II) (23); RNA biosynthesis > transcriptional regulation > Homeobox  transcription factor superfamily > transcription factor (PINTOX) (1); RNA biosynthesis > transcriptional regulation > Homeobox  transcription factor superfamily > transcription factor (NDX) (1); RNA biosynthesis > transcriptional regulation > Homeobox  transcription factor superfamily > transcription factor (zf-HD) (11); RNA biosynthesis > transcriptional regulation > Homeobox  transcription factor superfamily > transcription factor (HD-ZIP III) (4); RNA biosynthesis > transcriptional regulation > Homeobox  transcription factor superfamily > transcription factor (HD-ZIP IV) (16); RNA biosynthesis > transcriptional regulation > Homeobox  transcription factor superfamily > transcription factor (KNOX) (9); RNA biosynthesis > transcriptional regulation > Homeobox  transcription factor superfamily > transcription factor (BEL) (10); RNA biosynthesis > transcriptional regulation > Homeobox  transcription factor superfamily > transcription factor (WOX) (12); RNA biosynthesis > transcriptional regulation > Homeobox  transcription factor superfamily > transcription factor (HOX) (1); RNA biosynthesis > transcriptional regulation > Homeobox  transcription factor superfamily > transcription factor (PHD) (2); RNA biosynthesis > transcriptional regulation > Homeobox  transcription factor superfamily > transcription factor (LD) (1)

RNA biosynthesis > transcriptional regulation > Homeobox  transcription factor superfamily > transcription factor (HD-ZIP I/II) (23):
Cc11_g13310, Cc02_g27050, Cc02_g24900, Cc06_g12870, Cc08_g16780, Cc04_g11990, Cc06_g12880, Cc02_g01010, Cc10_g07840, Cc08_g12040, Cc06_g15740, Cc07_g09150, Cc02_g14000, Cc10_g06690, Cc07_g03210, Cc11_g08670, Cc07_g14600, Cc07_g07540, Cc11_g13540, Cc04_g15600, Cc07_g02340, Cc06_g04990, Cc06_g20620

RNA biosynthesis > transcriptional regulation > Homeobox  transcription factor superfamily > transcription factor (PINTOX) (1):
- Cc08_g00950

RNA biosynthesis > transcriptional regulation > Homeobox  transcription factor superfamily > transcription factor (NDX) (1):
Cc01_g20080

RNA biosynthesis > transcriptional regulation > Homeobox  transcription factor superfamily > transcription factor (zf-HD) (11):
Cc07_g14350 Cc10_g15540 Cc04_g16620 Cc07_g03370 Cc00_g14790 Cc02_g23700 Cc06_g05470 Cc07_g09610 Cc07_g03360 Cc10_g02740 Cc04_g09180

RNA biosynthesis > transcriptional regulation > Homeobox  transcription factor superfamily > transcription factor (HD-ZIP III) (4):
- Cc01_g11090
- Cc01_g11100
- Cc08_g09740
- Cc09_g08040

RNA biosynthesis > transcriptional regulation > Homeobox  transcription factor superfamily > transcription factor (HD-ZIP IV) (16):
Cc04_g03030, Cc05_g04900, Cc11_g03760, Cc11_g03720, Cc00_g04000, Cc11_g03780, Cc00_g01120, Cc04_g08940, Cc02_g03270, Cc11_g03680, Cc07_g12840, Cc02_g37380, Cc00_g03980, Cc02_g11560, Cc08_g03370, Cc11_g03750

RNA biosynthesis > transcriptional regulation > Homeobox  transcription factor superfamily > transcription factor (KNOX) (9):
- Cc04_g12230
- Cc10_g07850
- Cc11_g15430
- Cc06_g07410
- Cc02_g35050
- Cc08_g00210
- Cc09_g01190
- Cc08_g13810
- Cc11_g15420

RNA biosynthesis > transcriptional regulation > Homeobox  transcription factor superfamily > transcription factor (BEL) (10):
- Cc02_g17190
- Cc01_g07670
- Cc10_g02400
- Cc06_g06600
- Cc08_g10440
- Cc10_g03470
- Cc07_g05280
- Cc01_g10830
- Cc08_g15070
- Cc10_g02410

RNA biosynthesis > transcriptional regulation > Homeobox  transcription factor superfamily > transcription factor (WOX) (12):
- Cc00_g05100
- Cc00_g26230
- Cc01_g11960
- Cc01_g12690
- Cc02_g06840
- Cc02_g14220
- Cc04_g06330
- Cc04_g10680
- Cc07_g10660
- Cc07_g11890
- Cc10_g04700
- Cc11_g08460

RNA biosynthesis > transcriptional regulation > Homeobox  transcription factor superfamily > transcription factor (HOX) (1):
- Cc02_g33420

RNA biosynthesis > transcriptional regulation > Homeobox  transcription factor superfamily > transcription factor (PHD) (2):
Cc02_g19450 Cc06_g20930

RNA biosynthesis > transcriptional regulation > Homeobox  transcription factor superfamily > transcription factor (LD) (1):
- Cc01_g20510
